CTP biosynthesis via de novo pathway in Wenzhouxiangella marina

Class: Pyrimidine metabolism. Proteins placed by automatic annotation (unreviewed entries).

Sub-pathway: UDP from UMP (UMPK route)
Step 1 of 1: UMP kinase (EC 2.7.4.22). Genes: pyrH (WM2015_439, A0A0K0XT76)
  UMP + ATP = UDP + ADP [RHEA:24400]

Sub-pathway: CTP from UDP
Step 2 of 2: CTP synthase (glutamine hydrolyzing) (EC 6.3.4.2). Genes: pyrG (WM2015_410, A0A0K0XSY0)
  UTP + L-glutamine + ATP + H2O = CTP + L-glutamate + ADP + phosphate + 2 H(+) [RHEA:26426]
  L-glutamine + H2O = L-glutamate + NH4(+) [RHEA:15889]
  UTP + NH4(+) + ATP = CTP + ADP + phosphate + 2 H(+) [RHEA:16597]
